A KEGG organism pathway
Organism: Kwoniella mangroviensis (Eukaryotes > Fungi > Basidiomycetes > Tremellomycetes)
Genes are placed on KEGG's reference pathway by orthology. The organism may not use every step.

Reaction sequence 1:
1) alpha-D-Glucose => alpha-D-Glucose 6-phosphate. ATP + alpha-D-Glucose <=> ADP + alpha-D-Glucose 6-phosphate (R01786, EC 2.7.1.1). Catalysed by hexokinase: I203_101028 (30162479), I203_108277 (30164981).
2) alpha-D-Glucose 6-phosphate <=> D-Fructose 6-phosphate (R13199, EC 5.3.1.9). Catalysed by glucose-6-phosphate isomerase: I203_108353 (30165059).
3) D-Fructose 6-phosphate => D-Fructose 1,6-bisphosphate. ATP + D-Fructose 6-phosphate <=> ADP + D-Fructose 1,6-bisphosphate (R00756, EC 2.7.1.11). Catalysed by 6-phosphofructokinase 1: I203_107196 (30161757).
4) D-Fructose 1,6-bisphosphate <=> Glycerone phosphate + D-Glyceraldehyde 3-phosphate (R01068, EC 4.1.2.13). Catalysed by fructose-bisphosphate aldolase, class II: I203_107901 (30164608), I203_100545 (30166932).
5) Glycerone phosphate <=> D-Glyceraldehyde 3-phosphate. D-Glyceraldehyde 3-phosphate <=> Glycerone phosphate (R01015, EC 5.3.1.1). Catalysed by triosephosphate isomerase (TIM): I203_104613 (30160254).
6) D-Glyceraldehyde 3-phosphate <=> 3-Phospho-D-glyceroyl phosphate. D-Glyceraldehyde 3-phosphate + Orthophosphate + NAD+ <=> 3-Phospho-D-glyceroyl phosphate + NADH + H+ (R01061, EC 1.2.1.12). Catalysed by glyceraldehyde 3-phosphate dehydrogenase (phosphorylating): I203_105255 (30160887), I203_106858 (30168100), I203_107791 (30168133).
7) 3-Phospho-D-glyceroyl phosphate <=> 3-Phospho-D-glycerate. ATP + 3-Phospho-D-glycerate <=> ADP + 3-Phospho-D-glyceroyl phosphate (R01512, EC 2.7.2.3). Catalysed by phosphoglycerate kinase: I203_104824 (30160047).
8) 3-Phospho-D-glycerate <=> 2-Phospho-D-glycerate. 2-Phospho-D-glycerate <=> 3-Phospho-D-glycerate (R01518, EC 5.4.2.12). Catalysed by 2,3-bisphosphoglycerate-independent phosphoglycerate mutase: I203_106015 (30164306).
9) 2-Phospho-D-glycerate <=> Phosphoenolpyruvate. 2-Phospho-D-glycerate <=> Phosphoenolpyruvate + H2O (R00658, EC 4.2.1.11). Catalysed by enolase 1/2/3: I203_101818 (30167198).
10) Phosphoenolpyruvate => Pyruvate. ATP + Pyruvate <=> ADP + Phosphoenolpyruvate (R00200, EC 2.7.1.40). Catalysed by pyruvate kinase: I203_100294 (30165645).

Reaction sequence 2:
1) Oxaloacetate => Phosphoenolpyruvate. ATP + Oxaloacetate <=> ADP + Phosphoenolpyruvate + CO2 (R00341, EC 4.1.1.49). Catalysed by phosphoenolpyruvate carboxykinase (ATP): I203_103480 (30165996).
2) Phosphoenolpyruvate <=> 2-Phospho-D-glycerate. Reaction R00658 (I203_101818), as in step 9 of reaction sequence 1.
3) 2-Phospho-D-glycerate <=> 3-Phospho-D-glycerate. Reaction R01518 (I203_106015), as in step 8 of reaction sequence 1.
4) 3-Phospho-D-glycerate <=> 3-Phospho-D-glyceroyl phosphate. Reaction R01512 (I203_104824), as in step 7 of reaction sequence 1.
5) 3-Phospho-D-glyceroyl phosphate <=> D-Glyceraldehyde 3-phosphate. Reaction R01061 (I203_105255, I203_106858, I203_107791), as in step 6 of reaction sequence 1.
6) D-Glyceraldehyde 3-phosphate <=> Glycerone phosphate. Reaction R01015 (I203_104613), as in step 5 of reaction sequence 1.
7) Glycerone phosphate + D-Glyceraldehyde 3-phosphate <=> D-Fructose 1,6-bisphosphate. Reaction R01068 (I203_107901, I203_100545), as in step 4 of reaction sequence 1.
8) D-Fructose 1,6-bisphosphate => D-Fructose 6-phosphate. D-Fructose 1,6-bisphosphate + H2O <=> D-Fructose 6-phosphate + Orthophosphate (R00762, EC 3.1.3.11). Catalysed by fructose-1,6-bisphosphatase I: I203_104324 (30160542).

Reaction sequence 3:
1) Pyruvate + Thiamin diphosphate => 2-(alpha-Hydroxyethyl)thiamine diphosphate. Pyruvate + Thiamin diphosphate <=> 2-(alpha-Hydroxyethyl)thiamine diphosphate + CO2 (R00014, EC 1.2.4.1, 4.1.1.1). Catalysed by pyruvate dehydrogenase E1 component subunit alpha: I203_107795 (30168130); pyruvate dehydrogenase E1 component subunit beta: I203_102615 (30163411); pyruvate decarboxylase: I203_107216 (30161777).
2) 2-(alpha-Hydroxyethyl)thiamine diphosphate + Enzyme N6-(lipoyl)lysine <=> [Dihydrolipoyllysine-residue acetyltransferase] S-acetyldihydrolipoyllysine + Thiamin diphosphate (R03270, EC 1.2.4.1). Catalysed by pyruvate dehydrogenase E1 component subunit alpha: I203_107795; pyruvate dehydrogenase E1 component subunit beta: I203_102615.
3) [Dihydrolipoyllysine-residue acetyltransferase] S-acetyldihydrolipoyllysine <=> Acetyl-CoA + Enzyme N6-(dihydrolipoyl)lysine. Acetyl-CoA + Enzyme N6-(dihydrolipoyl)lysine <=> CoA + [Dihydrolipoyllysine-residue acetyltransferase] S-acetyldihydrolipoyllysine (R02569, EC 2.3.1.12). Catalysed by pyruvate dehydrogenase E2 component (dihydrolipoyllysine-residue acetyltransferase): I203_102400 (30166334).
  Alternative to steps 1-3: Pyruvate => Acetyl-CoA. Pyruvate + CoA + NAD+ <=> Acetyl-CoA + CO2 + NADH + H+ (R00209, EC 1.2.1.104). Catalysed by pyruvate dehydrogenase E1 component subunit alpha: I203_107795; pyruvate dehydrogenase E1 component subunit beta: I203_102615; dihydrolipoyl dehydrogenase: I203_107498 (30162063); pyruvate dehydrogenase E2 component (dihydrolipoyllysine-residue acetyltransferase): I203_102400.
4) Enzyme N6-(dihydrolipoyl)lysine <=> Enzyme N6-(lipoyl)lysine. Enzyme N6-(dihydrolipoyl)lysine + NAD+ <=> Enzyme N6-(lipoyl)lysine + NADH + H+ (R07618, EC 1.8.1.4). Catalysed by dihydrolipoyl dehydrogenase: I203_107498.

Further reactions:
  alpha-D-Glucose <=> beta-D-Glucose (R01602, EC 5.1.3.3). Catalysed by aldose 1-epimerase: I203_100310 (30165630), I203_104049 (30166166), I203_108582 (30167828).
  beta-D-Glucose => beta-D-Glucose 6-phosphate. ATP + beta-D-Glucose <=> ADP + beta-D-Glucose 6-phosphate (R01600, EC 2.7.1.1). Catalysed by hexokinase: I203_101028, I203_108277.
  alpha-D-Glucose 6-phosphate <=> beta-D-Glucose 6-phosphate (R02739, EC 5.1.3.15, 5.3.1.9). Catalysed by glucose-6-phosphate 1-epimerase: I203_106156 (30164445); glucose-6-phosphate isomerase: I203_108353.
  alpha-D-Glucose 6-phosphate <=> beta-D-Fructose 6-phosphate (R02740, EC 5.3.1.9). Catalysed by glucose-6-phosphate isomerase: I203_108353.
  Acetate => Acetyl-CoA. ATP + Acetate + CoA <=> AMP + Diphosphate + Acetyl-CoA (R00235, EC 6.2.1.1). Catalysed by acetyl-CoA synthetase: I203_100705 (30166574).
  2-(alpha-Hydroxyethyl)thiamine diphosphate => Acetaldehyde. Acetaldehyde + Thiamin diphosphate <=> 2-(alpha-Hydroxyethyl)thiamine diphosphate (R00755, EC 4.1.1.1). Catalysed by pyruvate decarboxylase: I203_107216.
  Acetaldehyde <=> Acetate. Acetaldehyde + NAD+ + H2O <=> Acetate + NADH + H+ (R00710, EC 1.2.1.3). Catalysed by aldehyde dehydrogenase (NAD+): I203_104745 (30160124), I203_105351 (30160981), I203_100418 (30165525), I203_105095 (30168235); aldehyde dehydrogenase family 7 member A1: I203_100779 (30166501).
  Ethanol <=> Acetaldehyde. Ethanol + NADP+ <=> Acetaldehyde + NADPH + H+ (R00746, EC 1.1.1.2). Catalysed by alcohol dehydrogenase (NADP+): I203_107311 (30161869), I203_102003 (30163012), I203_101533 (30165398), I203_100755 (30166526), I203_100454 (30166840).
  Ethanol <=> Acetaldehyde. Ethanol + NAD+ <=> Acetaldehyde + NADH + H+ (R00754, EC 1.1.1.1). Catalysed by S-(hydroxymethyl)glutathione dehydrogenase / alcohol dehydrogenase: I203_108601 (30168272); alcohol dehydrogenase, propanol-preferring: I203_104965 (30159904).
  D-Glucose 1-phosphate <=> alpha-D-Glucose 6-phosphate (R00959, EC 5.4.2.2). Catalysed by phosphoglucomutase: I203_101728 (30167106).

The pathway described above: Glycolysis / Gluconeogenesis - Kwoniella mangroviensis
KEGG pathway kmg00010
Class: Metabolism > Carbohydrate metabolism

Modules complete in this genome:
  Glycolysis, core module involving three-carbon compounds (M00002)
  Gluconeogenesis, oxaloacetate => fructose-6P (M00003)
  Glycolysis (Embden-Meyerhof pathway), glucose => pyruvate (M00001)
  Pyruvate oxidation, pyruvate => acetyl-CoA (M00307)
